Glyoxylate cycle in Pseudarthrobacter siccitolerans

Class: Carbohydrate metabolism. Proteins placed by automatic annotation (unreviewed entries).

Sub-pathway: (S)-malate from isocitrate
Step 2 of 2: malate synthase (EC 2.3.3.9). Genes: aceB (ARTSIC4J27_657, A0A024GY72), aceB (ARTSIC4J27_2128, A0A024H2C5), aceB (ARTSIC4J27_3591, A0A024H756)
  glyoxylate + acetyl-CoA + H2O = (S)-malate + CoA + H(+) [RHEA:18181]
